Urea degradation in Pseudoroseomonas cervicalis ATCC 49957

Class: Nitrogen metabolism. Proteins placed by automatic annotation (unreviewed entries).

Sub-pathway: CO(2) and NH(3) from urea (urease route)
Step 1 of 1: urease (EC 3.5.1.5). Genes: ureA (HMPREF0731_4002, D5RSE0), ureB (HMPREF0731_4003, D5RSE1), ureC (HMPREF0731_4004, D5RSE2)
  urea + 2 H2O + H(+) = hydrogencarbonate + 2 NH4(+) [RHEA:20557]
